Glyoxylate Metabolism in Salinicoccus albus DSM 19776 YIM Y21
Subsystem of EMBL GEMs Salinicoccus albus DSM 19776 YIM Y21, a genome-scale metabolic model of Salinicoccus albus DSM 19776 YIM Y21. It holds 3 reactions and 2 genes.
The model file names no subsystems; reactions are grouped by the subsystem or pathway that their identifiers have in BiGG, VMH, KEGG or MetaCyc, so a group may be only a fragment of its pathway.

- ATP + (R)-Glycerate => 3-Phospho-D-glycerate + ADP + H+ in the cytosol. Glycerate kinase (EC 2.7.1.31), encoded by WP_020007277.1.
- Glyoxylate + H+ + NADH => Glycolate + NAD+ in the cytosol. Glycolate dehydrogenase (NAD) (EC 1.1.1.79), encoded by WP_020007832.1.
- Glyoxylate + H+ + NADPH => Glycolate + NADP+ in the cytosol. Glycolate dehydrogenase (NADP) (EC 1.1.1.79), encoded by WP_020007832.1.